One subsystem of EMBL GEMs Chlamydia ibidis 10 1398 6, a genome-scale metabolic model of Chlamydia ibidis 10 1398 6: 4 reactions and 2 genes.
The model file names no subsystems; reactions are grouped by the subsystem or pathway that their identifiers have in BiGG, VMH, KEGG or MetaCyc, so a group may be only a fragment of its pathway.

1. Ammonia reversible transport (periplasm)
   Ammonium [periplasm] <-> Ammonium [cytosol]
   Genes: none (spontaneous)

2. Sulfate transport in via proton symport (periplasm to cytoplasm)
   H+ [periplasm] + Sulfate [periplasm] -> H+ [cytosol] + Sulfate [cytosol]
   Genes: WP_020370454.1

3. Cobalt (Co+2) ABC transporter (periplasm)
   ATP [cytosol] + Co2+ [cytosol] + H2O [cytosol] -> ADP [cytosol] + H+ [cytosol] + Phosphate [cytosol] + Co2+ [periplasm]
   Genes: WP_020370598.1

4. Cobalt transport in via permease (no H+)
   Co2+ [periplasm] -> Co2+ [cytosol]

Subsystem: Inorganic Ion Transport and Metabolism